Polypeptide chain elongation in Metamycoplasma canadense

Class: Protein biosynthesis. Proteins placed by automatic annotation (unreviewed entries).

Other members. Genes: efp (MCAN360_0427, A0A077L5M1)
